Ether lipid metabolism - Neoarius graeffei (lesser salmon catfish)
KEGG pathway ngra00565
Organism: Neoarius graeffei (lesser salmon catfish) (Eukaryotes > Animals > Fishes > Siluriformes)
Genes are placed on KEGG's reference pathway by orthology. The organism may not use every step.
Class: Metabolism > Lipid metabolism

## Sulfoglycolipids biosynthesis, ceramide/1-alkyl-2-acylglycerol => sulfatide/seminolipid (module M00067, complete in this genome)
Step 1: N-Acylsphingosine => Galactosylceramide. UDP-alpha-D-galactose + N-Acylsphingosine <=> UDP + Galactosylceramide (R01500, EC 2.4.1.47). Catalysed by ceramide galactosyltransferase: ugt8 (132883238).
Step 2: Galactosylceramide => Sulfatide. 3'-Phosphoadenylyl sulfate + Galactosylceramide <=> Adenosine 3',5'-bisphosphate + Sulfatide (R04017, EC 2.8.2.11). Catalysed by galactosylceramide sulfotransferase: gal3st1a (132872139), gal3st1b (132873159).
Step 3: New starting compound: 1-Alkyl-2-acylglycerol => Galactosyl-1-alkyl-2-acylglycerol. 1-Alkyl-2-acylglycerol + UDP-alpha-D-galactose <=> Galactosyl-1-alkyl-2-acylglycerol + UDP (R10804, EC 2.4.1.47). Catalysed by ceramide galactosyltransferase: ugt8.
Step 4: Galactosyl-1-alkyl-2-acylglycerol => Seminolipid. 3'-Phosphoadenylyl sulfate + Galactosyl-1-alkyl-2-acylglycerol <=> Adenosine 3',5'-bisphosphate + Seminolipid (R10805, EC 2.8.2.11). Catalysed by galactosylceramide sulfotransferase: gal3st1a, gal3st1b.

## Further reactions
1-(1-Alkenyl)-sn-glycero-3-phosphocholine => sn-Glycero-3-phosphocholine. 1-(1-Alkenyl)-sn-glycero-3-phosphocholine + H2O <=> Aldehyde + sn-Glycero-3-phosphocholine (R02745, EC 3.3.2.2). Catalysed by alkenylglycerophosphocholine hydrolase: tmem86b (132869320), tmem86a (132881965).
sn-Glycero-3-phosphoethanolamine => 1-(1-Alkenyl)-sn-glycero-3-phosphoethanolamine. 1-(1-Alkenyl)-sn-glycero-3-phosphoethanolamine + H2O <=> Aldehyde + sn-Glycero-3-phosphoethanolamine (R03415, EC 3.3.2.2). Catalysed by alkenylglycerophosphocholine hydrolase: tmem86b, tmem86a.
1-(1-Alkenyl)-sn-glycero-3-phosphoethanolamine => O-1-Alk-1-enyl-2-acyl-sn-glycero-3-phosphoethanolamine. Acyl-CoA + 1-(1-Alkenyl)-sn-glycero-3-phosphoethanolamine <=> CoA + O-1-Alk-1-enyl-2-acyl-sn-glycero-3-phosphoethanolamine (R04413, EC 2.3.1.121). Catalysed by lysophospholipid acyltransferase: lpcat4 (132883398).
O-1-Alk-1-enyl-2-acyl-sn-glycero-3-phosphoethanolamine => 1-(1-Alkenyl)-sn-glycero-3-phosphoethanolamine. O-1-Alk-1-enyl-2-acyl-sn-glycero-3-phosphoethanolamine + H2O <=> 1-(1-Alkenyl)-sn-glycero-3-phosphoethanolamine + Carboxylate (R07379, EC 3.1.1.4). Catalysed by secretory phospholipase A2: proca1 (132864604), 132866857, 132873851, pla2g12b (132889200), pla2g12a (132889790), 132889791, pla2g1b (132892386), pla2g10 (132900087); phospholipase B1, membrane-associated: 132882637, si:dkey-177p2.18 (132894009), plb1 (132894687); cytosolic phospholipase A2: pla2g4ab (132883575), pla2g4f.1 (132894673), 132897573, 132897577, 132898097, pla2g4aa (132901714); calcium-independent phospholipase A2: pla2g6 (132875323); HRAS-like suppressor 3: 132890152, 132890821.
1-(1-Alkenyl)-sn-glycero-3-phosphoethanolamine => 1-(1-Alkenyl)-sn-glycerol. 1-(1-Alkenyl)-sn-glycero-3-phosphoethanolamine + H2O <=> 1-(1-Alkenyl)-sn-glycerol + Ethanolamine phosphate (R07380, EC 3.1.4.-). Catalysed by ectonucleotide pyrophosphatase/phosphodiesterase family member 6: enpp6 (132890175).
1-(1-Alkenyl)-sn-glycero-3-phosphoethanolamine => 1-(1-Alkenyl)-sn-glycero-3-phosphate. 1-(1-Alkenyl)-sn-glycero-3-phosphoethanolamine + H2O <=> 1-(1-Alkenyl)-sn-glycero-3-phosphate + Ethanolamine (R07388, EC 3.1.4.39). Catalysed by ectonucleotide pyrophosphatase/phosphodiesterase family member 2: enpp2l (132882084), enpp2 (132886572); lysophospholipase D: gdpd3a (132868813), gdpd3b (132898061), gdpd1 (132901351).
O-1-Alk-1-enyl-2-acyl-sn-glycero-3-phosphoethanolamine <=> 1-Alkenyl-2-acylglycerol. O-1-Alk-1-enyl-2-acyl-sn-glycero-3-phosphoethanolamine + CMP <=> 1-Alkenyl-2-acylglycerol + CDP-ethanolamine (R07384, EC 2.7.8.1). Catalysed by ethanolaminephosphotransferase: selenoi (132896637); choline/ethanolamine phosphotransferase: cept1b (132874189), cept1a (132893482).
O-1-Alk-1-enyl-2-acyl-sn-glycero-3-phosphoethanolamine => 2-Acyl-1-(1-alkenyl)-sn-glycero-3-phosphate. O-1-Alk-1-enyl-2-acyl-sn-glycero-3-phosphoethanolamine + H2O <=> 2-Acyl-1-(1-alkenyl)-sn-glycero-3-phosphate + Ethanolamine (R07385, EC 3.1.4.4). Catalysed by phospholipase D1/2: pld1a (132864503), pld1b (132867004), pld2 (132875593), si:ch211-168k14.2 (132891226); phospholipase D3/4: pld3 (132887843), 132894315.
1-Alkyl-2-acetyl-sn-glycerol => 2-Acetyl-1-alkyl-sn-glycero-3-phosphocholine. CDP-choline + 1-Alkyl-2-acetyl-sn-glycerol <=> CMP + 2-Acetyl-1-alkyl-sn-glycero-3-phosphocholine (R04321, EC 2.7.8.2). Catalysed by diacylglycerol cholinephosphotransferase: chpt1 (132872785); choline/ethanolamine phosphotransferase: cept1b, cept1a.
2-Acetyl-1-alkyl-sn-glycero-3-phosphocholine => 1-Organyl-2-lyso-sn-glycero-3-phosphocholine. 2-Acetyl-1-alkyl-sn-glycero-3-phosphocholine + H2O <=> 1-Organyl-2-lyso-sn-glycero-3-phosphocholine + Acetate (R04452, EC 3.1.1.47). Catalysed by platelet-activating factor acetylhydrolase: pla2g7 (132883582); platelet-activating factor acetylhydrolase IB subunit alpha: pafah1b1b (132895654), pafah1b1a (132901528); platelet-activating factor acetylhydrolase IB subunit beta/gamma: pafah1b2 (132876064), pafah1b3 (132886663).
1-Organyl-2-lyso-sn-glycero-3-phosphocholine => 2-Acetyl-1-alkyl-sn-glycero-3-phosphocholine. Acetyl-CoA + 1-Organyl-2-lyso-sn-glycero-3-phosphocholine <=> CoA + 2-Acetyl-1-alkyl-sn-glycero-3-phosphocholine (R03437, EC 2.3.1.67). Catalysed by lysophosphatidylcholine acyltransferase / lyso-PAF acetyltransferase: lpcat1 (132870409), lpcat2 (132875231), 132886395; lysophospholipid acyltransferase: lpcat4.
1-Organyl-2-lyso-sn-glycero-3-phosphocholine => 1-Radyl-2-acyl-sn-glycero-3-phosphocholine. Acyl-CoA + 1-Organyl-2-lyso-sn-glycero-3-phosphocholine <=> CoA + 1-Radyl-2-acyl-sn-glycero-3-phosphocholine (R03438, EC 2.3.1.23). Catalysed by lysophosphatidylcholine acyltransferase / lyso-PAF acetyltransferase: lpcat1, lpcat2, 132886395.
1-Radyl-2-acyl-sn-glycero-3-phosphocholine => 1-Organyl-2-lyso-sn-glycero-3-phosphocholine. 1-Radyl-2-acyl-sn-glycero-3-phosphocholine + H2O <=> 1-Organyl-2-lyso-sn-glycero-3-phosphocholine + Carboxylate (R07387, EC 3.1.1.4). Catalysed by secretory phospholipase A2: proca1, 132866857, 132873851, pla2g12b, pla2g12a, 132889791, pla2g1b, pla2g10; phospholipase B1, membrane-associated: 132882637, si:dkey-177p2.18, plb1; cytosolic phospholipase A2: pla2g4ab, pla2g4f.1, 132897573, 132897577, 132898097, pla2g4aa; calcium-independent phospholipase A2: pla2g6; HRAS-like suppressor 3: 132890152, 132890821.
2-Acyl-1-alkyl-sn-glycero-3-phosphate => 1-Alkyl-2-acylglycerol. 2-Acyl-1-alkyl-sn-glycero-3-phosphate + H2O <=> 1-Alkyl-2-acylglycerol + Orthophosphate (R04162, EC 3.1.3.4). Catalysed by phospholipid phosphatase: plpp2a (132871750), plpp1a (132873396), 132882011, plpp3 (132883677), plpp1b (132893098), ppap2d (132900403).
1-Alkyl-2-acylglycerol => 1-Alkyl-2-acylglycerophosphoethanolamine. CDP-ethanolamine + 1-Alkyl-2-acylglycerol <=> CMP + 1-Alkyl-2-acylglycerophosphoethanolamine (R06364, EC 2.7.8.1). Catalysed by ethanolaminephosphotransferase: selenoi; choline/ethanolamine phosphotransferase: cept1b, cept1a.
1-Alkyl-2-acylglycerophosphoethanolamine => O-1-Alk-1-enyl-2-acyl-sn-glycero-3-phosphoethanolamine. 1-Alkyl-2-acylglycerophosphoethanolamine + 2 Ferrocytochrome b5 + Oxygen + 2 H+ <=> O-1-Alk-1-enyl-2-acyl-sn-glycero-3-phosphoethanolamine + 2 Ferricytochrome b5 + 2 H2O (R04571, EC 1.14.19.77). Catalysed by plasmanylethanolamine desaturase: peds1a (132887979), peds1b (132893271).
1-Alkyl-2-acylglycerol => 1-Radyl-2-acyl-sn-glycero-3-phosphocholine. 1-Alkyl-2-acylglycerol + CDP-choline <=> 1-Radyl-2-acyl-sn-glycero-3-phosphocholine + CMP (R07389, EC 2.7.8.2). Catalysed by diacylglycerol cholinephosphotransferase: chpt1; choline/ethanolamine phosphotransferase: cept1b, cept1a.
Acylglycerone phosphate => O-Alkylglycerone phosphate. Acylglycerone phosphate + Long-chain alcohol <=> O-Alkylglycerone phosphate + Long-chain acid anion (R04311, EC 2.5.1.26). Catalysed by alkyldihydroxyacetonephosphate synthase: agps (132891918).

## Modules complete in this genome
Sulfoglycolipids biosynthesis, ceramide/1-alkyl-2-acylglycerol => sulfatide/seminolipid (M00067)
